Organism: Glycine max
Source: MapMan bin assignment (MapMan store resource 533)

Genes assigned to this bin (2):
- LOC100816435 (protein MODIFIER OF SNC1 11)
- LOC100791970 (protein MODIFIER OF SNC1 11)

MapMan bin: RNA processing > RNA export > TREX/THO ribonucleoparticle (RNP) trafficking complex > regulatory protein (MOS11) of helicase activity
Identifier: 16.3.2.4
Parent bin: RNA processing > RNA export > TREX/THO ribonucleoparticle (RNP) trafficking complex
